Organism: Homo sapiens

Predicted complexes listed under this subunit:
1. DDX3Y, [this subunit] [hu.MAP3]
2. BASP1, DHX29, [this subunit] [hu.MAP2]
3. DDX3Y, BUD23, [this subunit], TSLIG3A [hu.MAP3]

Subunit: SERBP1